Acetyl-CoA biosynthesis in Spiroplasma litorale

Class: Metabolic intermediate biosynthesis. Proteins placed by automatic annotation (unreviewed entries).

Sub-pathway: acetyl-CoA from acetate
Step 1 of 2: acetate kinase (EC 2.7.2.1). Genes: ackA (SLITO_v1c11140, A0A0K1W326)
  acetate + ATP = acetyl phosphate + ADP [RHEA:11352]
